Organism: Solanum lycopersicum
Source: MapMan bin assignment (PLAZA 5.0)

Genes assigned to this bin (4):
Solyc08g077720.3, Solyc10g061970.2, Solyc08g077710.3, Solyc08g007140.4

MapMan bin: Protein biosynthesis > ribosome biogenesis > large ribosomal subunit (LSU) > LSU proteome > component RPL37a
Identifier: 17.1.2.1.40
Parent bin: Protein biosynthesis > ribosome biogenesis > large ribosomal subunit (LSU) > LSU proteome
